L-arginine biosynthesis in Planococcus glaciei

Class: Amino-acid biosynthesis. Proteins placed by automatic annotation (unreviewed entries).

Sub-pathway: carbamoyl phosphate from bicarbonate
Step 1 of 1: carbamoyl-phosphate synthase (glutamine-hydrolyzing) (EC 6.3.5.5). Genes: carA (HF394_00470, A0A7H8Q5E2), carA (HF394_07230, A0A7H8Q9A3)
  hydrogencarbonate + L-glutamine + 2 ATP + H2O = carbamoyl phosphate + L-glutamate + 2 ADP + phosphate + 2 H(+) [RHEA:18633]
  L-glutamine + H2O = L-glutamate + NH4(+) [RHEA:15889]
Step 1 of 1: carbamoyl-phosphate synthase (glutamine-hydrolyzing) (EC 6.3.5.5); carbamoyl-phosphate synthase (ammonia) (EC 6.3.4.16). Genes: carB (HF394_00465, A0A7H8Q5F1)
  hydrogencarbonate + L-glutamine + 2 ATP + H2O = carbamoyl phosphate + L-glutamate + 2 ADP + phosphate + 2 H(+) [RHEA:18633]
  hydrogencarbonate + NH4(+) + 2 ATP = carbamoyl phosphate + 2 ADP + phosphate + 2 H(+) [RHEA:18029]

Sub-pathway: L-arginine from L-ornithine and carbamoyl phosphate
Step 2 of 3: argininosuccinate synthase (EC 6.3.4.5). Genes: argG (HF394_15660, A0A1G8KMJ2)
  L-citrulline + L-aspartate + ATP = 2-(N(omega)-L-arginino)succinate + AMP + diphosphate + H(+) [RHEA:10932]
Step 3 of 3: argininosuccinate lyase (EC 4.3.2.1). Genes: argH (HF394_15665, A0A1G8KMS8)
  2-(N(omega)-L-arginino)succinate = fumarate + L-arginine [RHEA:24020]

Not placed at a step:
Other members. Genes: argR (HF394_15515, A0A1G8KJQ1)
